superpathway of L-lysine, L-threonine and L-methionine biosynthesis II

Organism: Cicer arietinum ICC4958
Source: Carietinum_icc4958Cyc enzyme list, placed on PMN pathways by enzyme name (computationally predicted pathway/genome database)

Identifier: PWY-724
Pathway class: Amino Acid Biosynthesis
Sub-pathways: L-lysine biosynthesis VI; L-homoserine biosynthesis; L-methionine biosynthesis II (plants); L-threonine biosynthesis
Evidence in the reference record: computational

Summary (from the reference record of this pathway):
Summary from MetaCyc: Unlike the microbial aspartate superpathway where O-succinyl-homoserine is the intermediate for methionine biosynthesis from homoserine whereas O-phospho-homoserine is the intermediate for threonine biosynthesis (see superpathway of L-lysine, L-threonine and L-methionine biosynthesis I), plants utilize O-phospho-homoserine for the synthesis of both methionine and threonine. Thus in the plant aspartate superpathway O-phospho-homoserine is the branching point for methione and threonine biosynthesis, whereas in the microbial super pathway homoserine is the branching point.

Reaction steps:
[L-homoserine biosynthesis]
1. L-aspartate + ATP => L-aspartyl-4-phosphate + ADP (EC 2.7.2.4; ASPARTATEKIN-RXN)
   enzyme: aspartate kinase, encoded by Ca_13886, Ca_06731, Ca_25274, Ca_16283, Ca_28909
2. L-aspartyl-4-phosphate + NADPH + H+ <=> L-aspartate 4-semialdehyde + phosphate + NADP+ (EC 1.2.1.11; ASPARTATE-SEMIALDEHYDE-DEHYDROGENASE-RXN)
   enzyme: aspartate-semialdehyde dehydrogenase, encoded by Ca_15243
3. L-aspartate 4-semialdehyde + NAD(P)H + H+ => L-homoserine + NAD(P)+ (EC 1.1.1.3; HOMOSERDEHYDROG-RXN)
   enzyme: homoserine dehydrogenase, encoded by Ca_13886, Ca_14005, Ca_14260, Ca_16283, Ca_28909, Ca_17260
[L-methionine biosynthesis II (plants)]
4. L-homoserine + ATP => H+ + O-phospho-L-homoserine + ADP (EC 2.7.1.39; HOMOSERKIN-RXN)
   enzyme: homoserine kinase, encoded by Ca_08741
5. L-cysteine + O-phospho-L-homoserine => L-cystathionine + phosphate (EC 2.5.1.48; CYSPH-RXN)
   no enzyme is linked to this step in the database
6. L-cystathionine => 2-aminoprop-2-enoate + L-homocysteine (EC 4.4.1.8; RXN-15131)
   no enzyme is linked to this step in the database
7. 2-aminoprop-2-enoate => 2-iminopropanoate (RXN-15124; spontaneous)
8. 2-iminopropanoate + H2O => pyruvate + ammonium (EC 3.5.99.10; RXN-15127; spontaneous)
   enzyme: 2-iminopropanoate deaminase, encoded by Ca_08427
9. 5-methyltetrahydropteroyl tri-L-glutamate + L-homocysteine => tetrahydropteroyl tri-L-glutamate + L-methionine (EC 2.1.1.14; HOMOCYSMET-RXN)
   enzyme: cobalamin-independent homocysteine transmethylase, encoded by Ca_13571, Ca_06825, Ca_28243, Ca_04610, Ca_05090
   follows step 6
[L-lysine biosynthesis VI]
10. pyruvate + L-aspartate 4-semialdehyde => (2S,4S)-4-hydroxy-2,3,4,5-tetrahydrodipicolinate + H2O + H+ (EC 4.3.3.7; DIHYDRODIPICSYN-RXN)
   enzyme: 4-hydroxy-tetrahydrodipicolinate synthase, encoded by Ca_19226, Ca_06425, Ca_11276
   follows step 2
11. (2S,4S)-4-hydroxy-2,3,4,5-tetrahydrodipicolinate + NAD(P)H + H+ => (S)-2,3,4,5-tetrahydrodipicolinate + NAD(P)+ + H2O (EC 1.17.1.8; RXN-14014)
   enzyme: 4-hydroxy-tetrahydrodipicolinate reductase, encoded by Ca_00417, Ca_28423, Ca_10425
12. (S)-2,3,4,5-tetrahydrodipicolinate + L-glutamate + H2O + H+ <=> L,L-diaminopimelate + 2-oxoglutarate (EC 2.6.1.83; RXN-7737)
   enzyme: L,L-diaminopimelate aminotransferase, encoded by Ca_16098, Ca_02858
13. L,L-diaminopimelate => meso-diaminopimelate (EC 5.1.1.7; DIAMINOPIMEPIM-RXN)
   enzyme: diaminopimelate epimerase, encoded by Ca_07467, Ca_05267
14. meso-diaminopimelate + H+ => L-lysine + CO2 (EC 4.1.1.20; DIAMINOPIMDECARB-RXN)
   enzyme: diaminopimelate decarboxylase, encoded by Ca_23359
[L-threonine biosynthesis]
15. O-phospho-L-homoserine + H2O => phosphate + L-threonine (EC 4.2.3.1; THRESYN-RXN)
   enzyme: threonine synthase, encoded by Ca_00297, Ca_28790
   follows step 4

Genes (29): Ca_13886, Ca_06731, Ca_25274, Ca_16283, Ca_28909, Ca_15243, Ca_14005, Ca_14260, Ca_17260, Ca_08741, Ca_08427, Ca_13571, Ca_06825, Ca_28243, Ca_04610, Ca_05090, Ca_19226, Ca_06425, Ca_11276, Ca_00417, Ca_28423, Ca_10425, Ca_16098, Ca_02858, Ca_07467, Ca_05267, Ca_23359, Ca_00297, Ca_28790
